Phospholipid metabolism in Thermosulfurimonas marina

Class: Lipid metabolism. Proteins placed by automatic annotation (unreviewed entries).

Member: acyl phosphate:glycerol-3-phosphate acyltransferase (EC 2.3.1.275). Genes: plsY (FVE67_04350, A0A6H1WSB4)
  an acyl phosphate + sn-glycerol 3-phosphate = a 1-acyl-sn-glycero-3-phosphate + phosphate [RHEA:34075]
Member: phosphate acyltransferase (EC 2.3.1.274). Genes: plsX (FVE67_01205, A0A6H1WUS1)
  a fatty acyl-[ACP] + phosphate = an acyl phosphate + holo-[ACP] [RHEA:42292]
